Fatty acid beta-oxidation in Kitasatospora griseola

Class: Lipid metabolism. Proteins placed by automatic annotation (unreviewed entries).

Member: 3-hydroxyacyl-CoA dehydrogenase (EC 1.1.1.35). Genes: TR51_08945 (A0A0D0PPE5), TR51_20000 (A0A0D0PSP6)
  a (3S)-3-hydroxyacyl-CoA + NAD(+) = a 3-oxoacyl-CoA + NADH + H(+) [RHEA:22432]
